Arginine and proline metabolism - Arachis duranensis
KEGG pathway adu00330
Organism: Arachis duranensis (Eukaryotes > Plants > Eudicots > Pea family)
Genes are placed on KEGG's reference pathway by orthology. The organism may not use every step.
Only part of this genome's gene assignments is listed here.
Class: Metabolism > Amino acid metabolism

[Proline metabolism (module M00972, complete in this genome)]
1. L-Ornithine <=> L-Glutamate 5-semialdehyde. L-Ornithine + 2-Oxoglutarate <=> L-Glutamate 5-semialdehyde + L-Glutamate (R00667, EC 2.6.1.13). Catalysed by ornithine--oxo-acid transaminase: 107465711, 107482012, 107493614, 110278693.
2. L-Glutamate 5-semialdehyde <=> (S)-1-Pyrroline-5-carboxylate. L-Glutamate 5-semialdehyde <=> (S)-1-Pyrroline-5-carboxylate + H2O (R03314). Non-enzymatic.
3. (S)-1-Pyrroline-5-carboxylate <=> L-Proline. L-Proline + NAD+ <=> (S)-1-Pyrroline-5-carboxylate + NADH + H+ (R01248, EC 1.5.1.2). Catalysed by pyrroline-5-carboxylate reductase: 107492683. Alternatively: L-Proline + NADP+ <=> (S)-1-Pyrroline-5-carboxylate + NADPH + H+ (R01251, EC 1.5.1.2). Catalysed by pyrroline-5-carboxylate reductase: 107492683.
4. L-Proline => (S)-1-Pyrroline-5-carboxylate. L-Proline + Quinone <=> (S)-1-Pyrroline-5-carboxylate + Hydroquinone (R01253, EC 1.5.5.2). Catalysed by proline dehydrogenase: 107471482, 107486532.

[Proline biosynthesis, glutamate => proline (module M00015, complete in this genome)]
1. L-Glutamate => L-Glutamyl 5-phosphate. ATP + L-Glutamate <=> ADP + L-Glutamyl 5-phosphate (R00239, EC 2.7.2.11). Catalysed by delta-1-pyrroline-5-carboxylate synthetase: 107475037, 107480874, 107484570.
2. L-Glutamyl 5-phosphate => L-Glutamate 5-semialdehyde. L-Glutamate 5-semialdehyde + Orthophosphate + NADP+ <=> L-Glutamyl 5-phosphate + NADPH + H+ (R03313, EC 1.2.1.41). Catalysed by delta-1-pyrroline-5-carboxylate synthetase: 107475037, 107480874, 107484570.
3. L-Glutamate 5-semialdehyde <=> (S)-1-Pyrroline-5-carboxylate. L-Glutamate 5-semialdehyde <=> (S)-1-Pyrroline-5-carboxylate + H2O (R03314). Non-enzymatic.
4. (S)-1-Pyrroline-5-carboxylate <=> L-Proline. Reaction R01251 (107492683), as in step 3 of module M00972.

[Polyamine biosynthesis, arginine => ornithine => putrescine (module M00134, complete in this genome)]
1. L-Arginine => L-Ornithine. L-Arginine + H2O <=> L-Ornithine + Urea (R00551, EC 3.5.3.1). Catalysed by arginase: 107475503.
2. L-Ornithine => Putrescine. L-Ornithine <=> Putrescine + CO2 (R00670, EC 4.1.1.17). Catalysed by ornithine decarboxylase: 107460251, 107493616.

[Polyamine biosynthesis, arginine => agmatine => putrescine => spermidine (module M00133, partly present)]
1. L-Arginine => Agmatine. L-Arginine <=> Agmatine + CO2 (R00566, EC 4.1.1.19). Catalysed by arginine decarboxylase: 107461299, 107461300, 107476617.
2. Agmatine => Putrescine. Reaction R01157.
3. New starting compound: S-Adenosyl-L-methionine => S-Adenosylmethioninamine. S-Adenosyl-L-methionine + H+ <=> S-Adenosylmethioninamine + CO2 (R00178, EC 4.1.1.50). Catalysed by S-adenosylmethionine decarboxylase: 107465162, 107477094, 107482600, 107486533, 107491249, 127743874.
4. S-Adenosylmethioninamine + Putrescine => Spermidine. S-Adenosylmethioninamine + Putrescine <=> 5'-Methylthioadenosine + Spermidine (R01920, EC 2.5.1.16). Catalysed by spermidine synthase: 107460615, 107481310, 107488767, 107491055.

[Further reactions]
N4-Acetylaminobutanal => 4-Acetamidobutanoate. N4-Acetylaminobutanal + NAD+ + H2O <=> 4-Acetamidobutanoate + NADH + H+ (R05050, EC 1.2.1.3). Catalysed by aldehyde dehydrogenase (NAD+): 107460296, 107460705, 107461375, 107463230, 107476800, 107478472, 107479501, 107480197, 107481311, 107490801, 107492283; aldehyde dehydrogenase family 7 member A1: 107479115.
L-Glutamate 5-semialdehyde => L-Glutamate. L-Glutamate 5-semialdehyde + NADP+ + H2O <=> L-Glutamate + NADPH + H+ (R13148, EC 1.2.1.88). Catalysed by 1-pyrroline-5-carboxylate dehydrogenase: 107467754.
4-Guanidinobutanamide => 4-Guanidinobutanoate. 4-Guanidinobutanamide + H2O <=> 4-Guanidinobutanoate + Ammonia (R03180, EC 3.5.1.4). Catalysed by amidase: 107465415, 107476539, 107477498, 107477501, 107482322, 107482323, 110272448.
Agmatine => N-Carbamoylputrescine. Agmatine + H2O <=> N-Carbamoylputrescine + Ammonia (R01416, EC 3.5.3.12). Catalysed by agmatine deiminase: 107469092, 107469117.
N-Carbamoylputrescine => Putrescine. N-Carbamoylputrescine + H2O <=> Putrescine + CO2 + Ammonia (R01152, EC 3.5.1.53). Catalysed by N-carbamoylputrescine amidase: 107474978.
4-Aminobutyraldehyde => 4-Aminobutanoate. 4-Aminobutyraldehyde + NADP+ + H2O <=> 4-Aminobutanoate + NADPH + H+ (R01986, EC 1.2.1.3). Catalysed by aldehyde dehydrogenase (NAD+): 107460296, 107460705, 107461375, 107463230, 107476800, 107478472, 107479501, 107480197, 107481311, 107490801, 107492283; aldehyde dehydrogenase family 7 member A1: 107479115.
4-Aminobutyraldehyde => 4-Aminobutanoate. 4-Aminobutyraldehyde + NAD+ + H2O <=> 4-Aminobutanoate + NADH + H+ (R02549, EC 1.2.1.3). Catalysed by aldehyde dehydrogenase (NAD+): 107460296, 107460705, 107461375, 107463230, 107476800, 107478472, 107479501, 107480197, 107481311, 107490801, 107492283; aldehyde dehydrogenase family 7 member A1: 107479115.
Spermidine => 4-Aminobutyraldehyde. Spermidine + Oxygen + H2O <=> 1,3-Diaminopropane + 4-Aminobutyraldehyde + Hydrogen peroxide (R01914, EC 1.5.3.14). Catalysed by polyamine oxidase: 107462739, 107477455.
Spermine => Spermidine. Spermine + Oxygen + H2O <=> Spermidine + 3-Aminopropanal + Hydrogen peroxide (R09076, EC 1.5.3.16, 1.5.3.17). Catalysed by spermine oxidase: 107478955, 107496621; polyamine oxidase: 107462739, 107477455; polyamine oxidase: 107458090, 107480998, 107496522.
Spermidine => Putrescine. Spermidine + Oxygen + H2O <=> Putrescine + 3-Aminopropanal + Hydrogen peroxide (R09077, EC 1.5.3.17). Catalysed by polyamine oxidase: 107458090, 107480998, 107496522.
L-Glutamate 5-semialdehyde => L-Glutamate. L-Glutamate 5-semialdehyde + NAD+ + H2O <=> L-Glutamate + NADH + H+ (R00245, EC 1.2.1.88). Catalysed by 1-pyrroline-5-carboxylate dehydrogenase: 107467754.
(S)-1-Pyrroline-5-carboxylate => L-Glutamate. (S)-1-Pyrroline-5-carboxylate + NAD+ + 2 H2O <=> L-Glutamate + NADH + H+ (R00707, EC 1.2.1.88). Catalysed by 1-pyrroline-5-carboxylate dehydrogenase: 107467754.
L-Proline => Hydroxyproline. L-Proline + 2-Oxoglutarate + Oxygen <=> Hydroxyproline + Succinate + CO2 (R01252, EC 1.14.11.2). Catalysed by prolyl 4-hydroxylase: 107464724, 107467345, 107467684, 107471083, 107476205, 107479240, 107480886, 107482701, 107487445, 107487631, 107491134, 127743876.
L-1-Pyrroline-3-hydroxy-5-carboxylate => Hydroxyproline. Hydroxyproline + NAD+ <=> L-1-Pyrroline-3-hydroxy-5-carboxylate + NADH + H+ (R03291, EC 1.5.1.2). Catalysed by pyrroline-5-carboxylate reductase: 107492683.
L-1-Pyrroline-3-hydroxy-5-carboxylate => Hydroxyproline. Hydroxyproline + NADP+ <=> L-1-Pyrroline-3-hydroxy-5-carboxylate + NADPH + H+ (R03293, EC 1.5.1.2). Catalysed by pyrroline-5-carboxylate reductase: 107492683.
L-4-Hydroxyglutamate semialdehyde => L-erythro-4-Hydroxyglutamate. L-erythro-4-Hydroxyglutamate + NADH + H+ <=> L-4-Hydroxyglutamate semialdehyde + NAD+ + H2O (R05051, EC 1.2.1.88). Catalysed by 1-pyrroline-5-carboxylate dehydrogenase: 107467754.
L-erythro-4-Hydroxyglutamate => (4R)-4-Hydroxy-2-oxoglutarate. L-erythro-4-Hydroxyglutamate + 2-Oxoglutarate <=> (4R)-4-Hydroxy-2-oxoglutarate + L-Glutamate (R05052, EC 2.6.1.1). Catalysed by aspartate aminotransferase, chloroplastic: 107495431; aspartate aminotransferase, cytoplasmic: 107470766; aspartate aminotransferase, mitochondrial: 107475439, 107478019.
L-1-Pyrroline-3-hydroxy-5-carboxylate => L-erythro-4-Hydroxyglutamate. L-1-Pyrroline-3-hydroxy-5-carboxylate + NAD+ + 2 H2O <=> L-erythro-4-Hydroxyglutamate + NADH + H+ (R04444, EC 1.2.1.88). Catalysed by 1-pyrroline-5-carboxylate dehydrogenase: 107467754.
L-1-Pyrroline-3-hydroxy-5-carboxylate => L-erythro-4-Hydroxyglutamate. L-1-Pyrroline-3-hydroxy-5-carboxylate + NADP+ + 2 H2O <=> L-erythro-4-Hydroxyglutamate + NADPH + H+ (R04445, EC 1.2.1.88). Catalysed by 1-pyrroline-5-carboxylate dehydrogenase: 107467754.
Peptide => L-Proline. Peptide + H2O <=> L-Proline + Peptide (R00135, EC 3.4.11.5). Catalysed by proline iminopeptidase: 107468619.

[Modules complete in this genome]
Polyamine biosynthesis, arginine => ornithine => putrescine (M00134)
Proline biosynthesis, glutamate => proline (M00015)
Proline degradation, proline => glutamate (M00970)
Proline metabolism (M00972)
